oxidized GTP and dGTP detoxification

Organism: Zea mays M162W
Source: MaizeGDB_E2P2_M162W E2P2 pathway table (computationally predicted pathway/genome database)

Identifier: PWY-6502
Synonyms: oxidized GTP and dGTP detoxification I; oxidized guanosine triphosphate and deoxyguanosine triphosphate detoxification I; 8-oxo-7,8-dihydro-guanosine-triphosphate and 8-oxo-7,8-dihydro-deoxyguanosine-triphosphate I
Pathway class: Metabolic Clusters; 8-oxo-GTP and 8-oxo-dGTP Detoxification
Evidence in the reference record: experimental

Summary (from the reference record of this pathway):
General background Maintenance of genomic and transcriptomic integrity is a vital goal of all organisms. Cells are often subjected to reactive oxygen species (ROS), such as hydroxyl radical, that can arise from due to oxidative stress, ionizing radiation, and certain aspects of normal cellular metabolism. These ROS can modify nucletide bases and cause problems during DNA replication and RNA transcription. This damage can occur on free nucleotides or in the context of DNA or RNA macromolecules. Organisms have evolved several strategies for trying to combat the damage that can be caused by oxidative stress, including this pathway that is involved in eliminating a source of potentially mutagenic nucleotides before they can be used for DNA replication or mRNA transcription. Oxidation of the free GTP and dGTP can occur spontaneously in cells when a hydroxyl radical attacks the C8 position of the purine base guanine [PMID 16863995]. If the 8-oxo-7,8-dihydro-2'-dGTP is incorporated into DNA, it can mispair with a C or an A and lead to G:C ->T:A or A:T -> C:G transversions respectively, although the A:T to C:G transversion seems to be more common in vivo ([PMID 1309939]). Similarly, an 8-oxo-7,8-dihydro-2'-GTP can be incorrectly incorporated opposite an adenosine residue during RNA transcription [PMID 17804481]. To prevent these errors, a Nudix hydrolase acts to remove a pyrophophate group from the oxidized nucelotides, thus, rendering them incompetent for incorporation into DNA or RNA. It is important to note that there is evidence from humans that 8-oxo-7,8-dihydro-2'-dGMP cannot be re-phosphorylated by the guanylate kinase enzyme [PMID 7819228]. Oxidized (d)GTP appears to be a potentially major source of genetic lesions. Both mutant E.coli and eukaryotes show marked increases in DNA and RNA errors when this pathway is blocked. And the errors caused by the failure of this pathway may be linked to cancer and other DNA-damage related diseases [PMID 1309939, 17804481]. About this pathway The ROS-induced steps shown in this pathway occur spontaneously. The subsequent de-toxification of the damaged free nucleotides is carried out by the members of the Nudix family of hydrolases. MutT from E.coli was the first characterized protein shown to have this protective pyrophosphatase activity [PMID 9311918]. Homologs of this protein have been functionally characterized in species as distantly related as humans [PMID 1332067], the yeast S. cerevisiae [PMID 15475388], and Arabidopsis plants [PMID 15878881, 17804481] suggesting that this is a widely conserved pathway for preventing genomic and transcriptomic errors in the presence of ROS. In humans, 8-oxo-dGMP is further degraded to 8-oxo-deoxyguanosine which can exit through the cell membrane, and end up in the urine where it is used as a diagnostic measurement of oxidative stress [PMID 7819228]. It is unclear what downstream steps are used to remove or recycle 8-oxo-GMP or 8-oxo-dGMP in other organisms.

Reactions in order:
1. GTP + 2 hydroxyl radical => 8-oxo-GTP + H2O (RXN-11409; spontaneous)
2. 8-oxo-GTP + H2O => H+ + 8-oxo-GMP + diphosphate (EC 3.6.1.55; RXN-11397)
   no enzyme is linked to this step in the database
3. dGTP + 2 hydroxyl radical => 8-oxo-dGTP + H2O (RXN-11410; spontaneous)
4. 8-oxo-dGTP + H2O => H+ + 8-oxo-dGMP + diphosphate (EC 3.6.1.55; RXN-11396)
   enzyme: 8-oxo-dGTP diphosphatase, encoded by Zm00033ab459590, Zm00033ab459630, Zm00033ab459650, Zm00033ab459800, Zm00033ab459820, Zm00033ab459830, Zm00033ab459850, Zm00033ab459860, Zm00033ab459890, Zm00033ab459910, Zm00033ab459930, Zm00033ab459940, Zm00033ab459970

Genes (13): Zm00033ab459590, Zm00033ab459630, Zm00033ab459650, Zm00033ab459800, Zm00033ab459820, Zm00033ab459830, Zm00033ab459850, Zm00033ab459860, Zm00033ab459890, Zm00033ab459910, Zm00033ab459930, Zm00033ab459940, Zm00033ab459970
